Ubiquinone biosynthesis in Torulaspora globosa

Class: Cofactor biosynthesis. Proteins placed by automatic annotation (unreviewed entries).

Member: 2-methoxy-6-polyprenyl-1,4-benzoquinol methylase (EC 2.1.1.201). Genes: COQ5 (HG536_0H00650, A0A7G3ZMF4), COQ5 (HG537_0G00630, A0A7H9HX29)
  a 2-methoxy-6-(all-trans-polyprenyl)benzene-1,4-diol + S-adenosyl-L-methionine = a 5-methoxy-2-methyl-3-(all-trans-polyprenyl)benzene-1,4-diol + S-adenosyl-L-homocysteine + H(+) [RHEA:28286]
Member: 3-demethylubiquinol 3-O-methyltransferase (EC 2.1.1.64); polyprenyldihydroxybenzoate methyltransferase (EC 2.1.1.114). Genes: COQ3 (HG536_0G02000, A0A7G3ZLF5), COQ3 (HG537_0D02600, A0A7H9HSH4)
  a 3-demethylubiquinol + S-adenosyl-L-methionine = a ubiquinol + S-adenosyl-L-homocysteine + H(+) [RHEA:44380]
  a 3-demethylubiquinone + S-adenosyl-L-methionine = a ubiquinone + S-adenosyl-L-homocysteine [RHEA:81215]
  a 3,4-dihydroxy-5-(all-trans-polyprenyl)benzoate + S-adenosyl-L-methionine = a 4-hydroxy-3-methoxy-5-(all-trans-polyprenyl)benzoate + S-adenosyl-L-homocysteine + H(+) [RHEA:44452]
Member: 4-hydroxybenzoate polyprenyltransferase (EC 2.5.1.39). Genes: COQ2 (HG536_0A09350, A0A7G3ZC82), COQ2 (HG537_0F00400, A0A7H9HVJ4)
  an all-trans-polyprenyl diphosphate + 4-hydroxybenzoate = a 4-hydroxy-3-(all-trans-polyprenyl)benzoate + diphosphate [RHEA:44504]
Member: 3-demethoxyubiquinol 3-hydroxylase (EC 1.14.99.60). Genes: COQ7 (HG536_0F02700, A0A7G3ZKA9), COQ7 (HG537_0A06510, A0A7H9HKP7)
  a 5-methoxy-2-methyl-3-(all-trans-polyprenyl)benzene-1,4-diol + AH2 + O2 = a 3-demethylubiquinol + A + H2O [RHEA:50908]
Member: 4-hydroxy-3-methoxy-5-polyprenylbenzoate decarboxylase (EC 4.1.1.130). Genes: COQ4 (HG536_0C00440, A0A7G3ZEE1), COQ4 (HG537_0H00460, A0A7H9I094)
  a 4-hydroxy-3-methoxy-5-(all-trans-polyprenyl)benzoate + H(+) = a 2-methoxy-6-(all-trans-polyprenyl)phenol + CO2 [RHEA:81179]
Member: 4-hydroxy-3-polyprenylbenzoate 5-hydroxylase (EC 1.14.15.45); 2-methoxy-6-polyprenylphenol 4-hydroxylase (EC 1.14.15.46). Genes: COQ6 (HG536_0B01210, A0A7G3ZCM4), COQ6 (HG537_0B01220, A0A7H9HNA9)
  a 4-hydroxy-3-(all-trans-polyprenyl)benzoate + 2 reduced [2Fe-2S]-[ferredoxin] + O2 + 2 H(+) = a 3,4-dihydroxy-5-(all-trans-polyprenyl)benzoate + 2 oxidized [2Fe-2S]-[ferredoxin] + H2O [RHEA:81195]
  a 2-methoxy-6-(all-trans-polyprenyl)phenol + 2 reduced [2Fe-2S]-[ferredoxin] + O2 + 2 H(+) = a 2-methoxy-6-(all-trans-polyprenyl)benzene-1,4-diol + 2 oxidized [2Fe-2S]-[ferredoxin] + H2O [RHEA:81183]
Other members. Genes: HG536_0B05260 (A0A7G3ZDS5), HG537_0B05220 (A0A7H9HS24)
